One subsystem of Tomato (AsaLap/PlantGEMs), a genome-scale metabolic model of Solanum lycopersicum: 15 reactions and 36 genes.

1. pyruvate dehydrogenase E1 component alpha subunit, mitochondrial, putative, EC 1.2.4.1, 1.8.1.4, 2.3.1.12
   Pyruvate_m + CoA_m + NAD+ -> Acetyl-CoA + NADH + CO2_m  (mitochondrion)
   Genes: Solyc12g009410.2.1 or Solyc12g009400.2.1 or Solyc05g006520.4.1 or Solyc04g005080.3.1 or Solyc04g008590.3.1 or Solyc08g016750.3.1 or Solyc11g017250.2.1 or Solyc05g009530.3.1 or Solyc05g053300.3.1 or Solyc12g099100.2.1 or Solyc07g006790.3.1 or Solyc05g006520.4.1 or Solyc04g005080.3.1 or Solyc04g008590.3.1 or Solyc08g016750.3.1 or Solyc07g006790.3.1 or Solyc01g100360.4.1 or Solyc05g053100.3.1 or Solyc11g007720.2.1 or Solyc01g100360.4.1 or Solyc05g053100.3.1 or Solyc03g097680.4.1 or Solyc06g072580.3.1 or Solyc05g024160.3.1

2. alanine aminotransferase, putative, EC 2.6.1.2
   L-Alanine_c + 2-Oxoglutarate_c <-> Pyruvate_c + L-Glutamate_c  (cytosol)
   Genes: Solyc05g013380.3.1 or Solyc01g007940.4.1 or Solyc03g123600.4.1 or Solyc03g123610.4.1

3. aspartate aminotransferase, cytoplasmic isozyme 2 / transaminase A (ASP4), EC 2.6.1.1
   L-Aspartate_c + 2-Oxoglutarate_c <-> Oxaloacetate_c + L-Glutamate_c  (cytosol)
   Genes: Solyc07g032740.4.1 or Solyc07g055210.3.1 or Solyc08g068330.3.1 or Solyc08g041870.3.1 or Solyc08g068330.3.1 or Solyc08g068330.3.1 or Solyc07g032740.4.1 or Solyc08g041870.3.1 or Solyc07g055210.3.1 or Solyc08g068330.3.1 or Solyc07g032740.4.1 or Solyc08g041870.3.1

4. alanine--glyoxylate aminotransferase, putative / beta-alanine-pyruvate aminotransferase, putative / AGT, putative, EC 2.6.1.44
   Glyoxylate + L-Alanine_c <-> Glycine_c + Pyruvate_c  (cytosol)
   Genes: Solyc04g054310.3.1 or Solyc10g076250.2.1

5. alanine aminotransferase, putative, EC 2.6.1.2
   L-Alanine + 2-Oxoglutarate_p <-> Pyruvate_p + L-Glutamate_p  (compartment p)
   Genes: Solyc05g013380.3.1 or Solyc01g007940.4.1 or Solyc03g123600.4.1 or Solyc03g123610.4.1

6. aspartate aminotransferase, chloroplast (transaminase A/Asp3), EC 2.6.1.1
   L-Aspartate + 2-Oxoglutarate_p <-> Oxaloacetate_p + L-Glutamate_p  (compartment p)
   Genes: Solyc07g032740.4.1 or Solyc07g055210.3.1 or Solyc08g068330.3.1 or Solyc08g041870.3.1 or Solyc08g068330.3.1 or Solyc08g068330.3.1 or Solyc07g032740.4.1 or Solyc08g041870.3.1 or Solyc07g055210.3.1 or Solyc08g068330.3.1 or Solyc07g032740.4.1 or Solyc08g041870.3.1

7. pyruvate dehydrogenase E1 component alpha subunit, chloroplast, EC 1.8.1.4, 2.3.1.12
   CoA + NAD+ + Pyruvate_p -> Acetyl-CoA + NADH + CO2_p  (compartment p)
   Genes: Solyc11g017250.2.1 or Solyc05g009530.3.1 or Solyc05g053300.3.1 or Solyc12g099100.2.1 or Solyc07g006790.3.1 or Solyc07g006790.3.1 or Solyc01g100360.4.1 or Solyc05g053100.3.1 or Solyc11g007720.2.1 or Solyc01g100360.4.1 or Solyc05g053100.3.1

8. aspartate aminotransferase, mitochondrial / transaminase A (ASP1), EC 2.6.1.1
   L-Aspartate_m + 2-Oxoglutarate_m <-> Oxaloacetate_m + L-Glutamate_m  (mitochondrion)
   Genes: Solyc07g032740.4.1 or Solyc07g055210.3.1 or Solyc08g068330.3.1 or Solyc08g041870.3.1 or Solyc08g068330.3.1 or Solyc08g068330.3.1 or Solyc07g032740.4.1 or Solyc08g041870.3.1 or Solyc07g055210.3.1 or Solyc08g068330.3.1 or Solyc07g032740.4.1 or Solyc08g041870.3.1

9. asparagine synthetase 1 [glutamine-hydrolyzing] / glutamine-dependent asparagine synthetase 1 (ASN1), EC 6.3.5.4
   ATP_c + L-Aspartate_c + L-Glutamine_c + H2O_c -> L-Asparagine + AMP_c + Pyrophosphate_c + L-Glutamate_c  (cytosol)
   Genes: Solyc04g055200.3.1 or Solyc06g007180.3.1 or Solyc04g055200.3.1 or Solyc06g007180.3.1

10. adenylosuccinate lyase, putative / adenylosuccinase, putative, EC 4.3.2.2
   N6-(1,2-Dicarboxyethyl)-AMP <-> Fumarate + AMP_c  (cytosol)
   Genes: Solyc07g006530.3.1 or Solyc07g006530.3.1

11. arginosuccinate synthase family, EC 6.3.4.5
   ATP_c + L-Citrulline_c + L-Aspartate_c <-> AMP_c + Pyrophosphate_c + N-(L-Arginino)succinate  (cytosol)
   Genes: Solyc05g012270.3.1

12. aminoacyl-tRNA synthetase family protein, EC 6.1.1.7
   tRNA(Ala)_c + ATP_c + L-Alanine_c <-> L-Alanyl-tRNA_c + AMP_c + Pyrophosphate_c  (cytosol)
   Genes: Solyc03g097290.4.1

13. argininosuccinate lyase (AtArgH), EC 4.3.2.1
   N-(L-Arginino)succinate <-> Fumarate + L-Arginine  (cytosol)
   Genes: Solyc04g076320.4.1

14. asparaginyl-tRNA synthetase, cytoplasmic, putative / asparagine-tRNA ligase, putative, EC 6.1.1.22
   tRNA(Asn)_c + ATP_c + L-Asparagine -> L-Asparaginyl-tRNA(Asn)_c + AMP_c + Pyrophosphate_c  (cytosol)
   Genes: Solyc10g080710.2.1 or Solyc03g019940.4.1 or Solyc10g080710.2.1 or Solyc10g080710.2.1

15. aspartate carabmoyltransferase, chloroplast / aspartate transcarbamylase / ATCase (PYRB), EC 2.1.3.2
   Carbamoyl phosphate + L-Aspartate_c -> N-Carbamoyl-L-aspartate + Orthophosphate_c  (cytosol)
   Genes: Solyc11g006350.1.1

Subsystem: Alanine and aspartate metabolism